L-tyrosine biosynthesis in Actinacidiphila rubida

Class: Amino-acid biosynthesis. Proteins placed by automatic annotation (unreviewed entries).

Sub-pathway: (4-hydroxyphenyl)pyruvate from prephenate (NAD(+) route)
Step 1 of 1: prephenate dehydrogenase (EC 1.3.1.12). Genes: SAMN05216267_1017118 (A0A1H8M0A9)
  prephenate + NAD(+) = 3-(4-hydroxyphenyl)pyruvate + CO2 + NADH [RHEA:13869]
